Protoheme biosynthesis in Cristinia sonorae

Class: Porphyrin-containing compound metabolism. Proteins placed by automatic annotation (unreviewed entries).

Sub-pathway: protoheme from protoporphyrin-IX
Step 1 of 1: protoporphyrin ferrochelatase (EC 4.98.1.1). Genes: BXZ70DRAFT_997522 (A0A8K0XUT9)
  heme b + 2 H(+) = protoporphyrin IX + Fe(2+) [RHEA:22584]
